XMP biosynthesis via de novo pathway in Micromonospora orduensis

Class: Purine metabolism. Proteins placed by automatic annotation (unreviewed entries).

Sub-pathway: XMP from IMP
Step 1 of 1: IMP dehydrogenase (EC 1.1.1.205). Genes: guaB (FHG89_07590, A0A5C4QWL9)
  IMP + NAD(+) + H2O = XMP + NADH + H(+) [RHEA:11708]
